Pathway: Ubiquinone and other terpenoid-quinone biosynthesis - Colletotrichum lupini
KEGG pathway clup00130
Organism: Colletotrichum lupini (Eukaryotes > Fungi > Ascomycetes > Sordariomycetes)
Derived from the reference map by orthology, which does not show that the pathway is active here.
Only part of this genome's gene assignments is listed here.
Class: Metabolism > Metabolism of cofactors and vitamins

Ubiquinone (UQ), also called coenzyme Q, and plastoquinone (PQ) are electron carriers in oxidative phosphorylation and photosynthesis, respectively. The quinoid nucleus of ubiquinone is derived from the shikimate pathway; 4-hydroxybenzoate is directly formed from chorismate in bacteria, while it can be formed from either chorismate or tyrosine in yeast. The following biosynthesis of terpenoid moiety involves reactions of prenylation, decarboxylation, and three hydroxylations alternating with three methylations. The order of these reactions are somewhat different between bacteria and yeast. Phylloquinone (vitamin K1), menaquinone (vitamin K2), and tocopherol (vitamin E) are fat-soluble vitamins. Phylloquinone is a compound present in all photosynthetic plants serving as a cofactor for photosystem I-mediated electron transport. Menaquinone is an obligatory component of the electron-transfer pathway in bacteria.

## Ubiquinone biosynthesis, eukaryotes, 4-hydroxybenzoate + polyprenyl-PP => ubiquinone (module M00128, complete in this genome)
Step 1: 4-Hydroxybenzoate + all-trans-Polyprenyl diphosphate => 4-Hydroxy-3-polyprenylbenzoate. all-trans-Polyprenyl diphosphate + 4-Hydroxybenzoate <=> 4-Hydroxy-3-polyprenylbenzoate + Diphosphate (R05000, EC 2.5.1.39). Catalysed by 4-hydroxybenzoate polyprenyltransferase: CLUP02_00756.
Step 2: 4-Hydroxy-3-polyprenylbenzoate => 3,4-Dihydroxy-5-polyprenylbenzoate. 4-Hydroxy-3-polyprenylbenzoate + 2 Reduced [2Fe-2S] ferredoxin + Oxygen + 2 H+ <=> 3,4-Dihydroxy-5-polyprenylbenzoate + 2 Oxidized [2Fe-2S] ferredoxin + H2O (R08770, EC 1.14.15.45). Catalysed by 4-hydroxy-3-polyprenylbenzoate 5-hydroxylase / 2-methoxy-6-polyprenylphenol 4-hydroxylase: CLUP02_05253.
Step 3: 3,4-Dihydroxy-5-polyprenylbenzoate => 3-Methoxy-4-hydroxy-5-polyprenylbenzoate. 3,4-Dihydroxy-5-polyprenylbenzoate + S-Adenosyl-L-methionine <=> 3-Methoxy-4-hydroxy-5-polyprenylbenzoate + S-Adenosyl-L-homocysteine (R08771, EC 2.1.1.114). Catalysed by polyprenyldihydroxybenzoate methyltransferase / 3-demethylubiquinol 3-O-methyltransferase: CLUP02_00459.
Step 4: 3-Methoxy-4-hydroxy-5-polyprenylbenzoate => 2-Polyprenyl-6-methoxyphenol. Reaction R08772.
Step 5: 2-Polyprenyl-6-methoxyphenol => 2-Methoxy-6-all-trans-polyprenyl-1,4-benzoquinol. 2-Polyprenyl-6-methoxyphenol + 2 Reduced [2Fe-2S] ferredoxin + Oxygen + 2 H+ <=> 2-Methoxy-6-all-trans-polyprenyl-1,4-benzoquinol + 2 Oxidized [2Fe-2S] ferredoxin + H2O (R13426, EC 1.14.15.46). Catalysed by 4-hydroxy-3-polyprenylbenzoate 5-hydroxylase / 2-methoxy-6-polyprenylphenol 4-hydroxylase: CLUP02_05253.
Step 6: 2-Methoxy-6-all-trans-polyprenyl-1,4-benzoquinol => 5-Methoxy-2-methyl-3-(all-trans-polyprenyl)benzene-1,4-diol. S-Adenosyl-L-methionine + 2-Methoxy-6-all-trans-polyprenyl-1,4-benzoquinol <=> S-Adenosyl-L-homocysteine + 5-Methoxy-2-methyl-3-(all-trans-polyprenyl)benzene-1,4-diol (R09737, EC 2.1.1.201). Catalysed by 2-methoxy-6-polyprenyl-1,4-benzoquinol methylase: CLUP02_00291.
Step 7: 5-Methoxy-2-methyl-3-(all-trans-polyprenyl)benzene-1,4-diol <=> 2-Polyprenyl-3-methyl-6-methoxy-1,4-benzoquinone. Reaction R13456.
Step 8: 2-Polyprenyl-3-methyl-6-methoxy-1,4-benzoquinone => 2-Polyprenyl-3-methyl-5-hydroxy-6-methoxy-1,4-benzoquinone. Reaction R13408.
Step 9: 2-Polyprenyl-3-methyl-5-hydroxy-6-methoxy-1,4-benzoquinone <=> Ubiquinone. 2-Polyprenyl-3-methyl-5-hydroxy-6-methoxy-1,4-benzoquinone + S-Adenosyl-L-methionine <=> Ubiquinone + S-Adenosyl-L-homocysteine (R08781, EC 2.1.1.64). Catalysed by polyprenyldihydroxybenzoate methyltransferase / 3-demethylubiquinol 3-O-methyltransferase: CLUP02_00459.

## Further reactions
  4-Hydroxy-3-polyprenylbenzoate => 2-Polyprenylphenol. 2-Polyprenylphenol + CO2 <=> 4-Hydroxy-3-polyprenylbenzoate (R04985, EC 4.1.1.98). Catalysed by flavin prenyltransferase: CLUP02_14533.
  5-Methoxy-2-methyl-3-(all-trans-polyprenyl)benzene-1,4-diol => 3-Demethylubiquinol. 5-Methoxy-2-methyl-3-(all-trans-polyprenyl)benzene-1,4-diol + Reduced acceptor + Oxygen <=> 3-Demethylubiquinol + Acceptor + H2O (R12067, EC 1.14.99.60). Catalysed by 3-demethoxyubiquinol 3-hydroxylase: CLUP02_10502.
  Phylloquinone => Phylloquinol. Phylloquinone + NADH + H+ <=> Phylloquinol + NAD+ (R03816, EC 1.6.5.2). Catalysed by NAD(P)H dehydrogenase (quinone): CLUP02_14355.
  Links 2-Polyprenyl-3-methyl-6-methoxy-1,4-benzoquinone and 2-Polyprenyl-3-methyl-5-hydroxy-6-methoxy-1,4-benzoquinone. 2-Polyprenyl-3-methyl-6-methoxy-1,4-benzoquinone + Reduced acceptor + Oxygen <=> 2-Polyprenyl-3-methyl-5-hydroxy-6-methoxy-1,4-benzoquinone + Acceptor + H2O (R08775, EC 1.14.13.-). Catalysed by 3-demethoxyubiquinol 3-hydroxylase: CLUP02_10502.
  Menaquinone => Menaquinol. Menaquinone + H+ + NADH <=> Menaquinol + NAD+ (R02964, EC 1.6.5.2). Catalysed by NAD(P)H dehydrogenase (quinone): CLUP02_14355.
  L-Tyrosine => 3-(4-Hydroxyphenyl)pyruvate. L-Tyrosine + 2-Oxoglutarate <=> 3-(4-Hydroxyphenyl)pyruvate + L-Glutamate (R00734, EC 2.6.1.5, 2.6.1.57). Catalysed by aromatic amino acid aminotransferase I / 2-aminoadipate transaminase: CLUP02_05332, CLUP02_15557.
  3-(4-Hydroxyphenyl)pyruvate => Homogentisate. 3-(4-Hydroxyphenyl)pyruvate + Oxygen <=> Homogentisate + CO2 (R02521, EC 1.13.11.27). Catalysed by 4-hydroxyphenylpyruvate dioxygenase: CLUP02_00889.
  4-Coumarate => p-Coumaroyl-CoA. ATP + 4-Coumarate + CoA <=> AMP + Diphosphate + p-Coumaroyl-CoA (R01616, EC 6.2.1.12). Catalysed by 4-coumarate--CoA ligase: CLUP02_10695, CLUP02_14395.
  2-Hexaprenyl-3-methyl-5-hydroxy-6-methoxy-1,4-benzoquinone => Ubiquinone. 2-Hexaprenyl-3-methyl-5-hydroxy-6-methoxy-1,4-benzoquinone + S-Adenosyl-L-methionine <=> Ubiquinone-6 + S-Adenosyl-L-homocysteine (R02175, EC 2.1.1.64). Catalysed by polyprenyldihydroxybenzoate methyltransferase / 3-demethylubiquinol 3-O-methyltransferase: CLUP02_00459.
  S-Adenosyl-L-methionine + 3-Demethylubiquinone-9 <=> S-Adenosyl-L-homocysteine + Ubiquinone-9 (R07235, EC 2.1.1.64). Catalysed by polyprenyldihydroxybenzoate methyltransferase / 3-demethylubiquinol 3-O-methyltransferase: CLUP02_00459.
  2-Polyprenyl-6-methoxyphenol + Oxygen <=> 2-Polyprenyl-6-methoxy-1,4-benzoquinone + H2O (R08773, EC 1.14.13.-). Catalysed by 4-hydroxy-3-polyprenylbenzoate 5-hydroxylase / 2-methoxy-6-polyprenylphenol 4-hydroxylase: CLUP02_05253.
  2-Polyprenyl-6-methoxy-1,4-benzoquinone + S-Adenosyl-L-methionine <=> 2-Polyprenyl-3-methyl-6-methoxy-1,4-benzoquinone + S-Adenosyl-L-homocysteine (R08774). Catalysed by 2-methoxy-6-polyprenyl-1,4-benzoquinol methylase: CLUP02_00291.

## Modules complete in this genome
  Ubiquinone biosynthesis, eukaryotes, 4-hydroxybenzoate + polyprenyl-PP => ubiquinone (M00128)
